Organism: Mus musculus (translated from human by orthology)
Evidence: text mining, prediction, high-throughput screens or automatic expansion of pathway diagrams; not curated as such by hand

Text-mined or predicted regulation:
- Bcl3 (B-cell lymphoma 3 protein homolog) induces transcription of [this gene product] [ExTRI; PMID 7559449, 9488441]
- Sp1 induces transcription of [this gene product] [ExTRI, GEREDB; PMID 9488441]
- Transcription factors without a cited paper, each regulates transcription of [this gene product]: Cebpa, Ctcf, Gata2, Hnf4a, Spi1 [PAZAR, DoRothEA confidence D]; Clock [ReMap, DoRothEA confidence D]; Ets1 [ARACNe-GTEx, PAZAR, DoRothEA confidence D]

Target: Selp
Identifier: Q01102
Protein name: P-selectin